Protein homeostasis > protein quality control > smallHsp holdase chaperone activities > class-C-III protein
Setaria italica, MapMan bin assignment (PLAZA 5.0)

Identifier: 19.1.8.3
Parent bin: Protein homeostasis > protein quality control > smallHsp holdase chaperone activities

Genes assigned to this bin (1):
- Seita.1G342400
